Organism: Micromonospora radicis. Proteins placed by automatic annotation (unreviewed entries).

Sub-pathway: L-cysteine from L-homocysteine and L-serine
Step 1 of 2: cystathionine beta-synthase (EC 4.2.1.22). Genes: D2L64_22740 (A0A418MPP4)
  L-homocysteine + L-serine = L,L-cystathionine + H2O [RHEA:10112]

Pathway: L-cysteine biosynthesis (amino-acid biosynthesis) in Micromonospora radicis.
